RNA processing > pre-mRNA splicing > U2-type-intron-specific major spliceosome
Cenchrus purpureus, MapMan bin assignment (PLAZA 5.0)

Identifier: 16.2.1
Parent bin: RNA processing > pre-mRNA splicing
Child terms with annotated genes: RNA processing > pre-mRNA splicing > U2-type-intron-specific major spliceosome > U1 small nuclear ribonucleoprotein particle (snRNP) (26); RNA processing > pre-mRNA splicing > U2-type-intron-specific major spliceosome > U2 small nuclear ribonucleoprotein particle (snRNP) (74); RNA processing > pre-mRNA splicing > U2-type-intron-specific major spliceosome > U4/U6 small nuclear ribonucleoprotein particle (snRNP) (16); RNA processing > pre-mRNA splicing > U2-type-intron-specific major spliceosome > U5 small nuclear ribonucleoprotein particle (snRNP) (14); RNA processing > pre-mRNA splicing > U2-type-intron-specific major spliceosome > U4/U6 U5 small nuclear ribonucleoprotein particle (snRNP) (10)

RNA processing > pre-mRNA splicing > U2-type-intron-specific major spliceosome > U1 small nuclear ribonucleoprotein particle (snRNP) (26):
GWHGAORA028599 GWHGAORA014602 GWHGAORA040954 GWHGAORA065417 GWHGAORA054678 GWHGAORA045921 GWHGAORA059135 GWHGAORA047463 GWHGAORA059740 GWHGAORA052230 GWHGAORA039279 GWHGAORA054681 GWHGAORA024355 GWHGAORA033981 GWHGAORA052051 GWHGAORA008828 GWHGAORA002246 GWHGAORA018355 GWHGAORA020534 GWHGAORA026687 GWHGAORA016133 GWHGAORA065129 GWHGAORA026376 GWHGAORA018565 GWHGAORA050076
GWHGAORA030496

RNA processing > pre-mRNA splicing > U2-type-intron-specific major spliceosome > U2 small nuclear ribonucleoprotein particle (snRNP) (74):
GWHGAORA050225 GWHGAORA055380 GWHGAORA057847 GWHGAORA053538 GWHGAORA032262 GWHGAORA053258 GWHGAORA031106 GWHGAORA061349 GWHGAORA015248 GWHGAORA000998 GWHGAORA018179 GWHGAORA044241 GWHGAORA020202 GWHGAORA013849 GWHGAORA052242 GWHGAORA029494 GWHGAORA025878 GWHGAORA010225 GWHGAORA064845 GWHGAORA058986 GWHGAORA027237 GWHGAORA064175 GWHGAORA046832 GWHGAORA032060 GWHGAORA058772
GWHGAORA015300 GWHGAORA032148 GWHGAORA020861 GWHGAORA050420 GWHGAORA063487 GWHGAORA000697 GWHGAORA052377 GWHGAORA049287 GWHGAORA043320 GWHGAORA035524 GWHGAORA017274 GWHGAORA048108 GWHGAORA026078 GWHGAORA015583 GWHGAORA008368 GWHGAORA020589 GWHGAORA010031 GWHGAORA038833 GWHGAORA032131 GWHGAORA044189 GWHGAORA058273 GWHGAORA064537 GWHGAORA006568 GWHGAORA015247 GWHGAORA044354
GWHGAORA054262 GWHGAORA006545 GWHGAORA000729 GWHGAORA049262 GWHGAORA015991 GWHGAORA013518 GWHGAORA003887 GWHGAORA020219 GWHGAORA044258 GWHGAORA002013 GWHGAORA033086 GWHGAORA055369 GWHGAORA027030 GWHGAORA058315 GWHGAORA055663 GWHGAORA008490 GWHGAORA058240 GWHGAORA015999 GWHGAORA036535 GWHGAORA049207 GWHGAORA036555 GWHGAORA044112 GWHGAORA044108 GWHGAORA018171

RNA processing > pre-mRNA splicing > U2-type-intron-specific major spliceosome > U4/U6 small nuclear ribonucleoprotein particle (snRNP) (16):
- GWHGAORA006307
- GWHGAORA016569
- GWHGAORA021908
- GWHGAORA022260
- GWHGAORA025125
- GWHGAORA026892
- GWHGAORA027565
- GWHGAORA033074
- GWHGAORA033979
- GWHGAORA040957
- GWHGAORA055249
- GWHGAORA055264
- GWHGAORA055992
- GWHGAORA056681
- GWHGAORA060597
- GWHGAORA062596

RNA processing > pre-mRNA splicing > U2-type-intron-specific major spliceosome > U5 small nuclear ribonucleoprotein particle (snRNP) (14):
- GWHGAORA002240
- GWHGAORA002276
- GWHGAORA013332
- GWHGAORA013349
- GWHGAORA017209
- GWHGAORA018368
- GWHGAORA018383
- GWHGAORA018479
- GWHGAORA029545
- GWHGAORA035682
- GWHGAORA052141
- GWHGAORA052215
- GWHGAORA053460
- GWHGAORA056952

RNA processing > pre-mRNA splicing > U2-type-intron-specific major spliceosome > U4/U6 U5 small nuclear ribonucleoprotein particle (snRNP) (10):
GWHGAORA003319 GWHGAORA022260 GWHGAORA024199 GWHGAORA029049 GWHGAORA033074 GWHGAORA033979 GWHGAORA038285 GWHGAORA040957 GWHGAORA057421 GWHGAORA059651
